A KEGG organism pathway
Organism: Granulicella tundricola (Prokaryotes > Bacteria > Acidobacteriota > Granulicella)
Derived from the reference map by orthology, which does not show that the pathway is active here.

[Genes]
  AciX9_0898: ribonuclease, Rne/Rng family [K08300; EC 3.1.26.12]
  AciX9_1627: enolase [K01689; EC 4.2.1.11]
  AciX9_2335: polyribonucleotide nucleotidyltransferase [K00962; EC 2.7.7.8]
  AciX9_3299: DEAD/DEAH box helicase domain protein [K11927; EC 5.6.2.7]
  AciX9_3441: ribonuclease R [K12573; EC 3.1.13.1]
  AciX9_1515: ATP-dependent DNA helicase, RecQ family [K03654; EC 5.6.2.4]
  AciX9_0766: ATP-dependent DNA helicase, RecQ family [K03654; EC 5.6.2.4]
  AciX9_0996: transcription termination factor Rho [K03628]
  AciX9_2993: RNA-metabolising metallo-beta-lactamase [K12574; EC 3.1.-.-]
  AciX9_0957: chaperone protein DnaK [K04043]
  AciX9_3677: Fe-S protein assembly chaperone HscA [K04043]
  AciX9_1325: chaperonin GroEL [K04077; EC 5.6.1.7]
  AciX9_1149: RNA chaperone Hfq [K03666]
  AciX9_2139: Polyphosphate kinase [K00937; EC 2.7.4.1]
  AciX9_3453: metal dependent phosphohydrolase [K00970; EC 2.7.7.19]

Name of this pathway: RNA degradation - Granulicella tundricola
KEGG pathway acm03018
Class: Genetic Information Processing > Folding, sorting and degradation
